Chromatin organisation > post-translational histone modification > histone deacetylation
Lupinus albus, MapMan bin assignment (PLAZA 5.0)

Identifier: 12.3.2
Parent bin: Chromatin organisation > post-translational histone modification
Child terms with annotated genes: Chromatin organisation > post-translational histone modification > histone deacetylation > HD1 histone deacetylase family (38); Chromatin organisation > post-translational histone modification > histone deacetylation > HD2 histone deacetylase (4); Chromatin organisation > post-translational histone modification > histone deacetylation > SIRTUIN histone deacetylase (2)

Chromatin organisation > post-translational histone modification > histone deacetylation > HD1 histone deacetylase family (38):
Lalb_Chr01g0008251, Lalb_Chr01g0010131, Lalb_Chr02g0141981, Lalb_Chr02g0149761, Lalb_Chr03g0033721, Lalb_Chr03g0035991, Lalb_Chr05g0217341, Lalb_Chr05g0217351, Lalb_Chr05g0226131, Lalb_Chr06g0162221, Lalb_Chr06g0168741, Lalb_Chr06g0176551, Lalb_Chr07g0178611, Lalb_Chr07g0182931, Lalb_Chr08g0245421, Lalb_Chr08g0245801, Lalb_Chr09g0334001, Lalb_Chr10g0097651, Lalb_Chr11g0062421, Lalb_Chr11g0070321, Lalb_Chr12g0197171, Lalb_Chr12g0201841, Lalb_Chr13g0302311, Lalb_Chr14g0367721, Lalb_Chr14g0369081,
Lalb_Chr14g0375981, Lalb_Chr14g0375991, Lalb_Chr16g0378751, Lalb_Chr16g0382591, Lalb_Chr16g0382601, Lalb_Chr16g0388841, Lalb_Chr16g0392561, Lalb_Chr19g0129611, Lalb_Chr19g0131791, Lalb_Chr19g0136691, Lalb_Chr21g0311771, Lalb_Chr21g0319171, Lalb_Chr24g0399051

Chromatin organisation > post-translational histone modification > histone deacetylation > HD2 histone deacetylase (4):
Lalb_Chr14g0374221, Lalb_Chr22g0350621, Lalb_Chr03g0027901, Lalb_Chr20g0112191

Chromatin organisation > post-translational histone modification > histone deacetylation > SIRTUIN histone deacetylase (2):
Lalb_Chr11g0068621, Lalb_Chr15g0082141
